Phenylalanine, tyrosine and tryptophan biosynthesis - Sorex fumeus (smoky shrew)
KEGG pathway sfum00400
Organism: Sorex fumeus (smoky shrew) (Eukaryotes > Animals > Mammals > Eulipotyphla)
Derived from the reference map by orthology, which does not show that the pathway is active here.
Class: Metabolism > Amino acid metabolism

## Reactions
  Phenylpyruvate <=> L-Phenylalanine. L-Phenylalanine + 2-Oxoglutarate <=> Phenylpyruvate + L-Glutamate (R00694, EC 2.6.1.1, 2.6.1.5). Catalysed by tyrosine aminotransferase: TAT (130043839); aspartate aminotransferase, cytoplasmic: GOT1L1 (130026008), GOT1 (130029856); aspartate aminotransferase, mitochondrial: GOT2 (130043759).
  3-(4-Hydroxyphenyl)pyruvate <=> L-Tyrosine. L-Tyrosine + 2-Oxoglutarate <=> 3-(4-Hydroxyphenyl)pyruvate + L-Glutamate (R00734, EC 2.6.1.1, 2.6.1.5). Catalysed by tyrosine aminotransferase: TAT; aspartate aminotransferase, cytoplasmic: GOT1L1, GOT1; aspartate aminotransferase, mitochondrial: GOT2.
  L-Phenylalanine => Phenylpyruvate. L-Phenylalanine + H2O + Oxygen <=> Phenylpyruvate + Ammonia + Hydrogen peroxide (R00689, EC 1.4.3.2). Catalysed by L-amino-acid oxidase: IL4I1 (130043310).
  L-Phenylalanine => L-Tyrosine. Tetrahydrobiopterin + L-Phenylalanine + Oxygen <=> Dihydrobiopterin + L-Tyrosine + H2O (R01795, EC 1.14.16.1). Catalysed by phenylalanine-4-hydroxylase: PAH (130026320).
  L-Tyrosine => 3-(4-Hydroxyphenyl)pyruvate. L-Tyrosine + H2O + Oxygen <=> 3-(4-Hydroxyphenyl)pyruvate + Ammonia + Hydrogen peroxide (R00729, EC 1.4.3.2). Catalysed by L-amino-acid oxidase: IL4I1.
